Pyridoxal 5'-phosphate biosynthesis

Organism: Nelumbo nucifera
Source: Plant Reactome R-NNU-1119594; GO: pyridoxal 5'-phosphate biosynthetic process (GO:0042823)

Inferred computationally, by protein orthology, from the curated rice pathway; names of forms and residue numbers follow that pathway's proteins.

Parent pathway: Cofactor biosyntheses

Steps (the source gives no order):

(1) 1-deoxy-D-xylulose-5-phosphate synthase
D-glyceraldehyde-3-phosphate + PYR -> 1-deoxy-D-xylulose 5-phosphate + CO2
Takes place in: cytosol
Enzyme or catalyst: 1-deoxy-D-xylulose-5-phosphate synthase, 1-deoxy-D-xylulose-5-phosphate synthase activity (EC 2.2.1.7)
Where:
  D-glyceraldehyde-3-phosphate = glyceraldehyde 3-phosphate
  PYR = pyruvate
  1-deoxy-D-xylulose-5-phosphate synthase = any of Homologues of transketolase (LOC_OS05G33840.1), NNU_21588-RA
  Homologues of transketolase (LOC_OS05G33840.1) = any of NNU_06869-RA, NNU_01019-RA
Leads on, in another pathway, to: 2-C-methyl-D-erythritol-4-phosphate+NADP+->1-deoxy-D-xylulose 5-phosphate+NADPH (in Methylerythritol phosphate pathway)

(2) pyridoxal 5'-phosphate synthase
PDXP + O2 -> H2O2 + PXLP
Takes place in: cytosol
Enzyme or catalyst: pyridoxal 5'-phosphate synthase, pyridoxamine phosphate oxidase activity (EC 1.4.3.5)
Where:
  PDXP = pyridoxine 5'-phosphate
  PXLP = pyridoxal 5'-phosphate(2-)
  pyridoxal 5'-phosphate synthase = any of NNU_18110-RA, NNU_18002-RA, NNU_22636-RA

Participating genes (6): NNU_01019-RA, NNU_06869-RA, NNU_18002-RA, NNU_18110-RA, NNU_21588-RA, NNU_22636-RA